One subsystem of EMBL GEMs Clostridium gasigenes DSM 12272, a genome-scale metabolic model of Clostridium gasigenes DSM 12272: 5 reactions and 1 gene.
The model file names no subsystems; reactions are grouped by the subsystem or pathway that their identifiers have in BiGG, VMH, KEGG or MetaCyc, so a group may be only a fragment of its pathway.

- H2O + 3'-AMP → Adenosine + Phosphate in the cytosol. 3  nucleotidase  3  AMP (EC 3.1.3.6), encoded by WP_089972295.1.
- H2O + 3'-UMP → Phosphate + Uridine in the cytosol. 3  nucleotidase  3  UMP (EC 3.1.3.6), encoded by WP_089972295.1.
- H2O + 3'-cmp → Cytidine + Phosphate in the cytosol. 3  nucleotidase  3  cMP (EC 3.1.3.6), encoded by WP_089972295.1.
- H2O + 3'-GMP → Guanosine + Phosphate in the cytosol. 3  nucleotidase  guanosine 3  phosphate (EC 3.1.3.6), encoded by WP_089972295.1.
- 2 H2O + O2 + Urate → Allantoin + CO2 + Hydrogen peroxide in the cytosol. Uricase (EC 1.7.3.3), no gene assigned.

Subsystem: Nucleotides and nucleic acids